Heme O biosynthesis in Desulfoscipio gibsoniae DSM 7213

Class: Porphyrin-containing compound metabolism. Proteins placed by automatic annotation (unreviewed entries).

Sub-pathway: heme O from protoheme
Step 1 of 1: heme o synthase (EC 2.5.1.141). Genes: ctaB (Desgi_1283, R4KMD0)
  heme b + (2E,6E)-farnesyl diphosphate + H2O = Fe(II)-heme o + diphosphate [RHEA:28070]
